Tetrahydrofolate biosynthesis in Massilia atriviolacea

Class: Cofactor biosynthesis. Proteins placed by automatic annotation (unreviewed entries).

Sub-pathway: 7,8-dihydrofolate from 2-amino-4-hydroxy-6-hydroxymethyl-7,8-dihydropteridine diphosphate and 4-aminobenzoate
Step 1 of 2: dihydropteroate synthase (EC 2.5.1.15). Genes: folP (EJB06_05750, A0A430HQC5)
  (7,8-dihydropterin-6-yl)methyl diphosphate + 4-aminobenzoate = 7,8-dihydropteroate + diphosphate [RHEA:19949]
Step 2 of 2: tetrahydrofolate synthase (EC 6.3.2.17); dihydrofolate synthase (EC 6.3.2.12). Genes: EJB06_11440 (A0A430HN65)
  (6S)-5,6,7,8-tetrahydrofolyl-(gamma-L-Glu)(n) + L-glutamate + ATP = (6S)-5,6,7,8-tetrahydrofolyl-(gamma-L-Glu)(n+1) + ADP + phosphate + H(+) [RHEA:10580]
  7,8-dihydropteroate + L-glutamate + ATP = 7,8-dihydrofolate + ADP + phosphate + H(+) [RHEA:23584]
  10-formyltetrahydrofolyl-(gamma-L-Glu)(n) + L-glutamate + ATP = 10-formyltetrahydrofolyl-(gamma-L-Glu)(n+1) + ADP + phosphate + H(+) [RHEA:51904]
  (6R)-5,10-methylenetetrahydrofolyl-(gamma-L-Glu)(n) + L-glutamate + ATP = (6R)-5,10-methylenetetrahydrofolyl-(gamma-L-Glu)(n+1) + ADP + phosphate + H(+) [RHEA:51912]

Sub-pathway: 5,6,7,8-tetrahydrofolate from 7,8-dihydrofolate
Step 1 of 1: dihydrofolate reductase (EC 1.5.1.3). Genes: EJB06_27090 (A0A430HEG7)
  (6S)-5,6,7,8-tetrahydrofolate + NADP(+) = 7,8-dihydrofolate + NADPH + H(+) [RHEA:15009]

Not placed at a step:
Other members. Genes: folK (EJB06_29750, A0A430HCY6)
